Organism: Brassica rapa

Inferred computationally, by protein orthology, from the curated rice pathway; names of forms and residue numbers follow that pathway's proteins.

Steps:

Step 1. Arginine decarboxylase
Reaction: L-Arg → CO2 + AGM
Takes place in: cytosol
Catalyst: A01p004080.1_BraROA, arginine decarboxylase activity (EC 4.1.1.19)
Where:
  L-Arg = L-argininium(1+)
  AGM = agmatinium(2+)
Leads on, in another pathway, to: Agmatine deiminase

Genes (1): A01p004080.1_BraROA

Name of the pathway: Putrescine biosynthesis I
Plant Reactome R-BRA-1119447; GO: obsolete putrescine biosynthetic process from arginine (GO:0033388)

Parent pathway: Amine and polyamine biosynthesis